Pathway: Inositol phosphate metabolism - Asaia platycodi JCM 25414
KEGG pathway aply00562
Organism: Asaia platycodi JCM 25414
Projected from a reference pathway through KEGG orthologs, so not all of it need apply to this organism.
Only part of this genome's gene assignments is listed here.
Class: Metabolism > Carbohydrate metabolism

Reactions:
  2-Deoxy-5-keto-D-gluconic acid => 2-Deoxy-5-keto-D-gluconic acid 6-phosphate. 2-Deoxy-5-keto-D-gluconic acid + ATP <=> 2-Deoxy-5-keto-D-gluconic acid 6-phosphate + ADP (R05661, EC 2.7.1.92). Catalysed by 5-dehydro-2-deoxygluconokinase: iolC (JCM25414A_11850).
